Carbohydrate-active enzymes of one genome, by CAZy family (locus or protein name [GenBank protein]).
Glycoside Hydrolases (GH) in 43 proteins; GlycosylTransferases (GT) in 44 proteins; Carbohydrate Esterases (CE) in 6 proteins; Carbohydrate-Binding Modules (CBM) in 9 proteins

GH1 (4): AN204_04775 [ALD37556.1]; AN204_12100 [ALD35322.1]; AN204_05785 [ALD37560.1]; AN204_24100 [ALD37489.1]
GH2 (3): AN204_17850 (LacZ) [ALD36370.1]; AN204_11825 [ALD35268.1]; AN204_03360 (EbgA) [ALD33701.1]
GH3 (2): AN204_08710 [ALD34694.1]; AN204_14205 [ALD35705.1]
GH4 (2): AN204_11220 [ALD35156.1]; AN204_21765 [ALD37073.1]
GH8 (1): AN204_01025 [ALD33269.1]
GH13 (4): AN204_10230 [ALD34973.1]; AN204_20740 [ALD36890.1]; AN204_12930 [ALD35474.1]; AN204_00815 (MalS) [ALD33231.1]
GH23 (4): AN204_04455 (MltC) [ALD33902.1]; AN204_06750 [ALD34329.1]; AN204_13870 (EmtA) [ALD35642.1]; AN204_19665 [ALD36700.1]
GH23+CBM50+CBM50 (1): AN204_18495 (MltD) [ALD36485.1]
GH24 (1): AN204_13365 [ALD35556.1]
GH25 (1): AN204_08870 [ALD34724.1]
GH31 (1): AN204_00240 [ALD33120.1]
GH33 (1): AN204_16415 [ALD36101.1]
GH37 (2): AN204_01090 (TreF) [ALD33280.1]; AN204_13825 (TreA) [ALD35633.1]
GH63 (1): AN204_03340 [ALD33697.1]
GH65 (1): AN204_12895 [ALD35467.1]
GH73 (1): AN204_00820 [ALD33232.1]
GH77 (1): AN204_01720 (MalQ) [ALD33398.1]
GH102 (1): AN204_05290 (MltA) [ALD34057.1]
GH103 (1): AN204_05860 [ALD34167.1]
GH104 (1): AN204_06215 [ALD34233.1]
GH186 (2): AN204_14500 (MdoG) [ALD35761.1]; AN204_12580 (MdoD) [ALD35414.1]
GHnc (2): AN204_24640 [ALD37805.1]; AN204_14255 [ALD35715.1]
GT2 (12): AN204_09100 [ALD34770.1]; AN204_17810 [ALD36363.1]; AN204_14495 [ALD37633.1]; AN204_09210 [ALD34792.1]; AN204_08075 [ALD34577.1]; AN204_14620 [ALD35781.1]; AN204_01015 (BcsA) [ALD33267.1]; AN204_20235 (fragment) [ALD36797.1]; AN204_09080 [ALD34766.1]; AN204_09555 [ALD34855.1]; AN204_00585 [ALD33188.1]; AN204_00550 [ALD33181.1]
GT4 (4): AN204_09215 [ALD34793.1]; AN204_00520 [ALD33175.1]; AN204_09155 [ALD34781.1]; AN204_09125 [ALD34775.1]
GT5 (1): AN204_01615 (GlgA) [ALD33380.1]
GT8 (3): AN204_00535 [ALD33178.1]; AN204_00545 [ALD33180.1]; AN204_00530 [ALD33177.1]
GT9 (3): AN204_00560 [ALD33183.1]; AN204_00565 [ALD33184.1]; AN204_00515 [ALD33174.1]
GT19 (1): AN204_18645 (LpxB) [ALD36508.1]
GT20 (1): AN204_10390 [ALD35002.1]
GT26 (1): AN204_23745 [ALD37426.1]
GT28 (1): AN204_19120 (MurG) [ALD36600.1]
GT30 (1): AN204_00510 [ALD33173.1]
GT35 (2): AN204_01715 [ALD33397.1]; AN204_01620 [ALD33381.1]
GT38 (1): AN204_04100 [ALD33837.1]
GT51 (4): AN204_01825 (MrcA) [ALD33418.1]; AN204_18800 (MrcB) [ALD36539.1]; AN204_02760 (MtgA) [ALD33589.1]; AN204_06915 [ALD34361.1]
GT56 (1): AN204_23755 [ALD37428.1]
GT83 (1): AN204_08060 (ArnT) [ALD34574.1]
GT107+GT107 (1): AN204_04110 [ALD33839.1]
GT119 (2): AN204_19125 [ALD36601.1]; AN204_16600 [ALD36131.1]
GT120 (1): AN204_23750 [ALD37427.1]
GT121 (1): AN204_00555 [ALD33182.1]
GT122 (1): AN204_09205 [ALD34791.1]
GTnc (1): AN204_09090 [ALD34768.1]
CE4+GH153 (1): AN204_14615 (PgaB) [ALD35780.1]
CE8 (1): AN204_15930 [ALD36019.1]
CE9 (2): AN204_03110 [ALD33654.1]; AN204_16440 (NagA) [ALD36106.1]
CE11 (1): AN204_19090 (LpxC) [ALD36594.1]
CEnc (1): AN204_20115 [ALD36775.1]
CBM5+CBM5+CBM5+CBM5+CBM5+GH18 (1): AN204_02095 [ALD33471.1]
CBM34+GH13 (1): AN204_17625 [ALD36329.1]
CBM48+GH13 (2): AN204_01605 [ALD33378.1]; AN204_01600 [ALD33377.1]
CBM50 (4): AN204_05635 (NlpD) [ALD34126.1]; AN204_04960 [ALD33996.1]; AN204_10570 [ALD35036.1]; AN204_06060 [ALD34202.1]

Name of this entry: Escherichia coli SF-166.